Organism: Chenopodium quinoa
Source: MapMan bin assignment (PLAZA 5.0)

Protein (4):
LOC110740017, AUR62030892, LOC110740016, AUR62030891

CCM maturation system (6):
AUR62002207, AUR62015492, AUR62033936, AUR62042333, LOC110691320, LOC110703393

MapMan bin: Cellular respiration > oxidative phosphorylation > cytochrome c
Identifier: 2.4.4
Parent bin: Cellular respiration > oxidative phosphorylation
Child terms with annotated genes: Cellular respiration > oxidative phosphorylation > cytochrome c > cytochrome c protein (4); Cellular respiration > oxidative phosphorylation > cytochrome c > CCM cytochrome c maturation system (system I) (6)
